L-tryptophan biosynthesis in Fusarium sporotrichioides

Class: Amino-acid biosynthesis. Proteins placed by automatic annotation (unreviewed entries).

Sub-pathway: L-tryptophan from chorismate
Step 4 of 5: indole-3-glycerol-phosphate synthase (EC 4.1.1.48); phosphoribosylanthranilate isomerase (EC 5.3.1.24); anthranilate synthase (EC 4.1.3.27). Genes: FSPOR_3820 (A0A395SEI0)
  1-(2-carboxyphenylamino)-1-deoxy-D-ribulose 5-phosphate + H(+) = (1S,2R)-1-C-(indol-3-yl)glycerol 3-phosphate + CO2 + H2O [RHEA:23476]
  N-(5-phospho-beta-D-ribosyl)anthranilate = 1-(2-carboxyphenylamino)-1-deoxy-D-ribulose 5-phosphate [RHEA:21540]
  chorismate + L-glutamine = anthranilate + pyruvate + L-glutamate + H(+) [RHEA:21732]
Step 5 of 5: tryptophan synthase (EC 4.2.1.20). Genes: FSPOR_9140 (A0A395RR33), FSPOR_6522 (A0A395S321)
  (1S,2R)-1-C-(indol-3-yl)glycerol 3-phosphate + L-serine = D-glyceraldehyde 3-phosphate + L-tryptophan + H2O [RHEA:10532]
